Organism: Phenylobacterium deserti. Proteins placed by automatic annotation (unreviewed entries).

Sub-pathway: lipid IV(A) from (3R)-3-hydroxytetradecanoyl-[acyl-carrier-protein] and UDP-N-acetyl-alpha-D-glucosamine
Step 1 of 6: acyl-[acyl-carrier-protein]--UDP-N-acetylglucosamine O-acyltransferase (EC 2.3.1.129). Genes: lpxA (DJ018_12275, A0A328AEH9)
  a (3R)-hydroxyacyl-[ACP] + UDP-N-acetyl-alpha-D-glucosamine = a UDP-3-O-[(3R)-3-hydroxyacyl]-N-acetyl-alpha-D-glucosamine + holo-[ACP] [RHEA:67812]
Step 2 of 6: UDP-3-O-acyl-N-acetylglucosamine deacetylase (EC 3.5.1.108). Genes: lpxC (DJ018_15115, A0A328AAQ4)
  a UDP-3-O-[(3R)-3-hydroxyacyl]-N-acetyl-alpha-D-glucosamine + H2O = a UDP-3-O-[(3R)-3-hydroxyacyl]-alpha-D-glucosamine + acetate [RHEA:67816]
Step 6 of 6: tetraacyldisaccharide 4'-kinase (EC 2.7.1.130). Genes: lpxK (DJ018_08235, A0A328AWD3)
  a lipid A disaccharide + ATP = a lipid IVA + ADP + H(+) [RHEA:67840]

Pathway: lipid IV(A) biosynthesis (glycolipid biosynthesis) in Phenylobacterium deserti.
